Protein lipoylation via endogenous pathway in Lampropedia cohaerens

Class: Protein modification. Proteins placed by automatic annotation (unreviewed entries).

Sub-pathway: protein N(6)-(lipoyl)lysine from octanoyl-[acyl-carrier-protein]
Step 1 of 2: lipoyl(octanoyl) transferase (EC 2.3.1.181). Genes: lipB (AAV94_07235, A0A0U1Q010)
  octanoyl-[ACP] + L-lysyl-[protein] = N(6)-octanoyl-L-lysyl-[protein] + holo-[ACP] + H(+) [RHEA:17665]
Step 2 of 2: lipoyl synthase (EC 2.8.1.8). Genes: lipA (AAV94_07230, A0A0U1PZL4)
  [[Fe-S] cluster scaffold protein carrying a second [4Fe-4S](2+) cluster] + N(6)-octanoyl-L-lysyl-[protein] + 2 oxidized [2Fe-2S]-[ferredoxin] + 2 S-adenosyl-L-methionine + 4 H(+) = [[Fe-S] cluster scaffold protein] + N(6)-[(R)-dihydrolipoyl]-L-lysyl-[protein] + 4 Fe(3+) + 2 hydrogen sulfide + 2 5'-deoxyadenosine + 2 L-methionine + 2 reduced [2Fe-2S]-[ferredoxin] [RHEA:16585]
